L-isoleucine biosynthesis in Paenibacillus durus

Class: Amino-acid biosynthesis. Proteins placed by automatic annotation (unreviewed entries).

Sub-pathway: 2-oxobutanoate from L-threonine
Step 1 of 1: threonine ammonia-lyase (EC 4.3.1.19). Genes: ilvA (PDUR_03655, A0A089HJC0)
  L-threonine = 2-oxobutanoate + NH4(+) [RHEA:22108]

Sub-pathway: 2-oxobutanoate from pyruvate
Step 1 of 3: (R)-citramalate synthase (EC 2.3.3.21). Genes: PDUR_11130 (A0A089HKF8)
  pyruvate + acetyl-CoA + H2O = (3R)-citramalate + CoA + H(+) [RHEA:19045]

Sub-pathway: L-isoleucine from 2-oxobutanoate
Step 1 of 4: acetolactate synthase (EC 2.2.1.6). Genes: PDUR_07755 (A0A089HIQ1), PDUR_07760 (A0A089HL62), PDUR_16810 (A0A089HQS4)
  2 pyruvate + H(+) = (2S)-2-acetolactate + CO2 [RHEA:25249]
Step 2 of 4: ketol-acid reductoisomerase (NADP(+)) (EC 1.1.1.86); ketol-acid reductoisomerase [NAD(P)(+)] (EC 1.1.1.383). Genes: ilvC (PDUR_07765, A0A089HNA3)
  (2R)-2,3-dihydroxy-3-methylbutanoate + NADP(+) = (2S)-2-acetolactate + NADPH + H(+) [RHEA:22068]
  (2R,3R)-2,3-dihydroxy-3-methylpentanoate + NADP(+) = (S)-2-ethyl-2-hydroxy-3-oxobutanoate + NADPH + H(+) [RHEA:13493]
Step 3 of 4: dihydroxy-acid dehydratase (EC 4.2.1.9). Genes: ilvD (PDUR_26975, A0A089HWF1), ilvD (PDUR_09105, A0A089ISR3)
  (2R,3R)-2,3-dihydroxy-3-methylpentanoate = (S)-3-methyl-2-oxopentanoate + H2O [RHEA:27694]
  (2R)-2,3-dihydroxy-3-methylbutanoate = 3-methyl-2-oxobutanoate + H2O [RHEA:24809]
Step 4 of 4: branched-chain-amino-acid transaminase (EC 2.6.1.42). Genes: ilvE (PDUR_20740, A0A089HSK7)
  L-isoleucine + 2-oxoglutarate = (S)-3-methyl-2-oxopentanoate + L-glutamate [RHEA:24801]
  L-valine + 2-oxoglutarate = 3-methyl-2-oxobutanoate + L-glutamate [RHEA:24813]
  L-leucine + 2-oxoglutarate = 4-methyl-2-oxopentanoate + L-glutamate [RHEA:18321]
